One subsystem of EMBL GEMs Halobacillus massiliensis Marseille P3554, a genome-scale metabolic model of Halobacillus massiliensis Marseille P3554: 5 reactions and 8 genes.
The model file names no subsystems; reactions are grouped by the subsystem or pathway that their identifiers have in BiGG, VMH, KEGG or MetaCyc, so a group may be only a fragment of its pathway.

1. Glutamine synthetase, EC 6.3.1.2
   ATP + L-Glutamate + Ammonium → ADP + L-Glutamine + H+ + Phosphate  (cytosol)
   Genes: WP_082234116.1 or WP_082235085.1

2. Glutaminase, EC 6.3.5.5
   L-Glutamine + H2O → L-Glutamate + Ammonium  (cytosol)
   Genes: WP_082234298.1 or WP_082235662.1

3. Glutamate dehydrogenase  NAD, EC 1.4.1.4
   L-Glutamate + H2O + NAD+ → 2-Oxoglutarate + H+ + NADH + Ammonium  (cytosol)
   Genes: WP_082233971.1 or WP_082235135.1

4. Glutamate dehydrogenase (NADP), EC 1.4.1.4
   L-Glutamate + H2O + NADP+ ⇌ 2-Oxoglutarate + H+ + NADPH + Ammonium  (cytosol)
   Genes: WP_082235135.1

5. Glutamate synthase (NADPH), EC 1.4.1.13
   2-Oxoglutarate + L-Glutamine + H+ + NADPH → 2 L-Glutamate + NADP+  (cytosol)
   Genes: WP_082232267.1 and WP_082232269.1

Subsystem: Glutamate metabolism